EIF5A hypusination in Mucor ambiguus

Class: Protein modification. Proteins placed by automatic annotation (unreviewed entries).

Member: deoxyhypusine monooxygenase (EC 1.14.99.29). Genes: LIA1 (MAM1_0089d04825, A0A0C9LUN9), LIA1 (MAM1_0179d07354, A0A0C9LW38)
  [eIF5A protein]-deoxyhypusine + AH2 + O2 = [eIF5A protein]-hypusine + A + H2O [RHEA:14101]
